Organism: Strigamia maritima. Proteins placed by automatic annotation (unreviewed entries).

Member: alpha-1,3-mannosyl-glycoprotein 2-beta-N-acetylglucosaminyltransferase (EC 2.4.1.101). Genes: SMAR004178 (T1ISU1)
  N(4)-(alpha-D-Man-(1->3)-[alpha-D-Man-(1->3)-[alpha-D-Man-(1->6)]-alpha-D-Man-(1->6)]-beta-D-Man-(1->4)-beta-D-GlcNAc-(1->4)-beta-D-GlcNAc)-L-asparaginyl-[protein] (N-glucan mannose isomer 5A1,2) + UDP-N-acetyl-alpha-D-glucosamine = N(4)-{beta-D-GlcNAc-(1->2)-alpha-D-Man-(1->3)-[alpha-D-Man-(1->3)-[alpha-D-Man-(1->6)]-alpha-D-Man-(1->6)]-beta-D-Man-(1->4)-beta-D-GlcNAc-(1->4)-beta-D-GlcNAc}-L-asparaginyl-[protein] + UDP + H(+) [RHEA:11456]
Member: alpha-1,6-mannosyl-glycoprotein 2-beta-N-acetylglucosaminyltransferase (EC 2.4.1.143). Genes: SMAR000746 (T1IIP3), SMAR010098 (T1J8R2)
  an N(4)-{beta-D-GlcNAc-(1->2)-alpha-D-Man-(1->3)-[alpha-D-Man-(1->6)]-beta-D-Man-(1->4)-beta-D-GlcNAc-(1->4)-beta-D-GlcNAc}-L-asparaginyl-[protein] + UDP-N-acetyl-alpha-D-glucosamine = N(4)-{beta-D-GlcNAc-(1->2)-alpha-D-Man-(1->3)-[beta-D-GlcNAc-(1->2)-alpha-D-Man-(1->6)]-beta-D-Man-(1->4)-beta-D-GlcNAc-(1->4)-beta-D-GlcNAc}-L-asparaginyl-[protein] + UDP + H(+) [RHEA:12941]
Member: glycoprotein 6-alpha-L-fucosyltransferase (EC 2.4.1.68). Genes: fut8 (A0A0A1TKW5)
  N(4)-{beta-D-GlcNAc-(1->2)-alpha-D-Man-(1->3)-[beta-D-GlcNAc-(1->2)-alpha-D-Man-(1->6)]-beta-D-Man-(1->4)-beta-D-GlcNAc-(1->4)-beta-D-GlcNAc}-L-asparaginyl-[protein] + GDP-beta-L-fucose = an N(4)-{beta-D-GlcNAc-(1->2)-alpha-D-Man-(1->3)-[beta-D-GlcNAc-(1->2)-alpha-D-Man-(1->6)]-beta-D-Man-(1->4)-beta-D-GlcNAc-(1->4)-[alpha-L-Fuc-(1->6)]-beta-D-GlcNAc}-L-asparaginyl-[protein] + GDP + H(+) [RHEA:12985]
Member: UDP-N-acetylglucosamine--dolichyl-phosphate N-acetylglucosaminephosphotransferase (EC 2.7.8.15). Genes: SMAR015603 (T1JP24)
  a di-trans,poly-cis-dolichyl phosphate + UDP-N-acetyl-alpha-D-glucosamine = an N-acetyl-alpha-D-glucosaminyl-diphospho-di-trans,poly-cis-dolichol + UMP [RHEA:13289]
Member: dolichyldiphosphatase (EC 3.6.1.43). Genes: SMAR006189 (T1IY84)
  a di-trans,poly-cis-dolichyl diphosphate + H2O = a di-trans,poly-cis-dolichyl phosphate + phosphate + H(+) [RHEA:14385]
Member: dolichyl-phosphate-mannose--protein mannosyltransferase (EC 2.4.1.109). Genes: SMAR008648 (T1J4V1), SMAR015186 (T1JMV6)
  a di-trans,poly-cis-dolichyl beta-D-mannosyl phosphate + L-seryl-[protein] = 3-O-(alpha-D-mannosyl)-L-seryl-[protein] + a di-trans,poly-cis-dolichyl phosphate + H(+) [RHEA:17377]
  a di-trans,poly-cis-dolichyl beta-D-mannosyl phosphate + L-threonyl-[protein] = 3-O-(alpha-D-mannosyl)-L-threonyl-[protein] + a di-trans,poly-cis-dolichyl phosphate + H(+) [RHEA:53396]
Member: dolichyl-phosphate beta-D-mannosyltransferase (EC 2.4.1.83). Genes: SMAR013466 (T1JHY5)
  a di-trans,poly-cis-dolichyl phosphate + GDP-alpha-D-mannose = a di-trans,poly-cis-dolichyl beta-D-mannosyl phosphate + GDP [RHEA:21184]
Member: dolichyl-diphosphooligosaccharide--protein glycotransferase (EC 2.4.99.18). Genes: SMAR006969 (T1J0C4), SMAR011579 (T1JCR0)
  a di-trans,poly-cis-dolichyl diphosphooligosaccharide + L-asparaginyl-[protein] = N(4)-(oligosaccharide-(1->4)-N-acetyl-beta-D-glucosaminyl-(1->4)-N-acetyl-beta-D-glucosaminyl)-L-asparaginyl-[protein] + a di-trans,poly-cis-dolichyl diphosphate + H(+) [RHEA:22980]
Member: galactosylgalactosylxylosylprotein 3-beta-glucuronosyltransferase (EC 2.4.1.135). Genes: SMAR007061 (T1J0L0), SMAR014995 (T1JMB5)
  3-O-(beta-D-galactosyl-(1->3)-beta-D-galactosyl-(1->4)-beta-D-xylosyl)-L-seryl-[protein] + UDP-alpha-D-glucuronate = 3-O-(beta-D-GlcA-(1->3)-beta-D-Gal-(1->3)-beta-D-Gal-(1->4)-beta-D-Xyl)-L-seryl-[protein] + UDP + H(+) [RHEA:24168]
Member: GDP-Man:Man3GlcNAc2-PP-dolichol alpha-1,2-mannosyltransferase (EC 2.4.1.131). Genes: SMAR008282 (T1J3V9)
  an alpha-D-Man-(1->3)-[alpha-D-Man-(1->6)]-beta-D-Man-(1->4)-beta-D-GlcNAc-(1->4)-alpha-D-GlcNAc-diphospho-di-trans,poly-cis-dolichol + 2 GDP-alpha-D-mannose = an alpha-D-Man-(1->2)-alpha-D-Man-(1->2)-alpha-D-Man-(1->3)-[alpha-D-Man-(1->6)]-beta-D-Man-(1->4)-beta-D-GlcNAc-(1->4)-alpha-D-GlcNAc-diphospho-di-trans,poly-cis-dolichol + 2 GDP + 2 H(+) [RHEA:29523]
Member: dolichyl-P-Man:Man7GlcNAc2-PP-dolichol alpha-1,6-mannosyltransferase (EC 2.4.1.260). Genes: SMAR001083 (T1IJL3)
  an alpha-D-Man-(1->2)-alpha-D-Man-(1->2)-alpha-D-Man-(1->3)-[alpha-D-Man-(1->2)-alpha-D-Man-(1->3)-alpha-D-Man-(1->6)]-beta-D-Man-(1->4)-beta-D-GlcNAc-(1->4)-alpha-D-GlcNAc-diphospho-di-trans,poly-cis-dolichol + a di-trans,poly-cis-dolichyl beta-D-mannosyl phosphate = an alpha-D-Man-(1->2)-alpha-D-Man-(1->2)-alpha-D-Man-(1->3)-[alpha-D-Man-(1->2)-alpha-D-Man-(1->3)-[alpha-D-Man-(1->6)]-alpha-D-Man-(1->6)]-beta-D-Man-(1->4)-beta-D-GlcNAc-(1->4)-alpha-D-GlcNAc-diphospho-di-trans,poly-cis-dolichol + a di-trans,poly-cis-dolichyl phosphate + H(+) [RHEA:29535]
Member. Genes: SMAR010047 (T1J8L2), SMAR010643 (T1JA84)
  3-O-[beta-D-Xyl-(1->4)-Rib-ol-P-Rib-ol-P-3-beta-D-GalNAc-(1->3)-beta-D-GlcNAc-(1->4)-(O-6-P-alpha-D-Man)]-Thr-[protein] + UDP-alpha-D-glucuronate = 3-O-[beta-D-GlcA-(1->3)-beta-D-Xyl-(1->4)-Rib-ol-P-Rib-ol-P-3-beta-D-GalNAc-(1->3)-beta-D-GlcNAc-(1->4)-(O-6-P-alpha-D-Man)]-Thr-[protein] + UDP + H(+) [RHEA:46860]
Member: polypeptide N-acetylgalactosaminyltransferase (EC 2.4.1.41). Genes: SMAR010045 (T1J8L0), SMAR015546 (T1JNW7)
  L-threonyl-[protein] + UDP-N-acetyl-alpha-D-galactosamine = a 3-O-[N-acetyl-alpha-D-galactosaminyl]-L-threonyl-[protein] + UDP + H(+) [RHEA:52424]
  L-seryl-[protein] + UDP-N-acetyl-alpha-D-galactosamine = a 3-O-[N-acetyl-alpha-D-galactosaminyl]-L-seryl-[protein] + UDP + H(+) [RHEA:23956]
Member: ditrans,polycis-polyprenyl diphosphate synthase [(2E,6E)-farnesyl diphosphate specific] (EC 2.5.1.87). Genes: SMAR007461 (T1J1N9)
  n isopentenyl diphosphate + (2E,6E)-farnesyl diphosphate = a di-trans,poly-cis-polyprenyl diphosphate + n diphosphate [RHEA:53008]
Member: dolichyl-phosphate-mannose--protein mannosyltransferase (EC 2.4.1.109). Genes: SMAR004521 (T1ITR6), SMAR008618 (T1J4S4), SMAR008852 (T1J5F2), SMAR009033 (T1J5X4), SMAR011507 (T1JCJ3), SMAR014174 (T1JJZ4)
  a di-trans,poly-cis-dolichyl beta-D-mannosyl phosphate + L-threonyl-[protein] = 3-O-(alpha-D-mannosyl)-L-threonyl-[protein] + a di-trans,poly-cis-dolichyl phosphate + H(+) [RHEA:53396]
  a di-trans,poly-cis-dolichyl beta-D-mannosyl phosphate + L-seryl-[protein] = 3-O-(alpha-D-mannosyl)-L-seryl-[protein] + a di-trans,poly-cis-dolichyl phosphate + H(+) [RHEA:17377]
Member. Genes: SMAR004342 (T1IT97)
  3-O-(alpha-D-mannosyl)-L-threonyl-[protein] + UDP-N-acetyl-alpha-D-glucosamine = 3-O-(N-acetyl-beta-D-glucosaminyl-(1->2)-alpha-D-mannosyl)-L-threonyl-[protein] + UDP + H(+) [RHEA:54128]
Member. Genes: SMAR010369 (T1J9H3)
  N(4)-(alpha-D-Man-(1->2)-alpha-D-Man-(1->2)-alpha-D-Man-(1->3)-[alpha-D-Man-(1->2)-alpha-D-Man-(1->3)-[alpha-D-Man-(1->2)-alpha-D-Man-(1->6)]-alpha-D-Man-(1->6)]-beta-D-Man-(1->4)-beta-D-GlcNAc-(1->4)-beta-D-GlcNAc)-L-asparaginyl-[protein] (N-glucan mannose isomer 9A1,2,3B1,2,3) + UDP-alpha-D-glucose = N(4)-(alpha-D-Glc-(1->3)-alpha-D-Man-(1->2)-alpha-D-Man-(1->2)-alpha-D-Man-(1->3)-[alpha-D-Man-(1->2)-alpha-D-Man-(1->3)-[alpha-D-Man-(1->2)-alpha-D-Man-(1->6)]-alpha-D-Man-(1->6)]-beta-D-Man-(1->4)-beta-D-GlcNAc-(1->4)-beta-D-GlcNAc)-L-asparaginyl-[protein] + UDP + H(+) [RHEA:61304]
Member: peptide-O-fucosyltransferase (EC 2.4.1.221). Genes: SMAR001119 (T1IJP7)
  L-seryl-[protein] + GDP-beta-L-fucose = 3-O-(alpha-L-fucosyl)-L-seryl-[protein] + GDP + H(+) [RHEA:63644]
  L-threonyl-[protein] + GDP-beta-L-fucose = 3-O-(alpha-L-fucosyl)-L-threonyl-[protein] + GDP + H(+) [RHEA:70491]
Member: polyprenal reductase (EC 1.3.1.94). Genes: SMAR003548 (T1IR64)
  a di-trans,poly-cis-dolichal + NADP(+) = a di-trans,poly-cis-polyprenal + NADPH + H(+) [RHEA:80727]
Other members. Genes: SMAR000609 (T1IIB6), SMAR000991 (T1IJC8), SMAR002618 (T1INN5), SMAR004196 (T1ISV9), SMAR004228 (T1ISZ1), SMAR006069 (T1IXX4), SMAR007056 (T1J0K5), SMAR007199 (T1J0Y7), SMAR010899 (T1JAX5), SMAR010937 (T1JB07), SMAR011129 (T1JBI3), SMAR011130 (T1JBI4), SMAR011154 (T1JBK5), SMAR011447 (T1JCD7), SMAR012308 (T1JEQ6), SMAR012603 (T1JFI9), SMAR012922 (T1JGF0), SMAR013800 (T1JIW9), SMAR013835 (T1JJ04), SMAR014410 (T1JKN0), SMAR014649 (T1JLB9), SMAR014933 (T1JM53), SMAR015086 (T1JMK6)

Pathway: protein glycosylation (protein modification) in Strigamia maritima.
